MapMan bin: Cellular respiration > oxidative phosphorylation > alternative NAD(P)H dehydrogenase activities > alternative oxidase (AOx)
Species: Punica granatum
Database: MapMan bin assignment (PLAZA 5.0)
Identifier: 2.4.2.2
Parent bin: Cellular respiration > oxidative phosphorylation > alternative NAD(P)H dehydrogenase activities

Genes assigned to this bin (5):
PGR042G0799, PGR042G1201, PGR042G1322, PGR042G1445, PGR142G2909
